Folate polyglutamylation II

Organism: Coffea canephora
Source: Plant Reactome R-CCN-1119484; GO: tetrahydrofolylpolyglutamate biosynthetic process (GO:0046901)

Inferred computationally, by protein orthology, from the curated rice pathway; names of forms and residue numbers follow that pathway's proteins.

Parent pathway: Cofactor biosyntheses

Steps in order:

(1) Folatepolyglutamate(n)
Inputs: a folylpolyglutamate(n+1)
Outputs: L-Glu + a folylpolyglutamate(n)
Takes place in: cytosol
Enzyme or catalyst: GSCOC_T00021381001, gamma-glutamyl-peptidase activity (EC 3.4.19.9)
Where:
  L-Glu = L-glutamate(1-)
Followed by: step 2

(2) a folylpolyglutamate(n)+L-glutamate+ATP->a folylpolyglutamate(n+1)+phosphate+ADP
Inputs: a folylpolyglutamate(n) + L-Glu + ATP
Outputs: a folylpolyglutamate(n+1) + Pi + ADP
Takes place in: cytosol
Enzyme or catalyst: Tetrahydrofolate synthase., tetrahydrofolylpolyglutamate synthase activity (EC 6.3.2.17)
Where:
  Tetrahydrofolate synthase. = any of GSCOC_T00029956001, GSCOC_T00020025001
Followed by: step 1

Genes (3): GSCOC_T00020025001, GSCOC_T00021381001, GSCOC_T00029956001